EMBL GEMs Ancylobacter rudongensis CGMCC 1 1761: Aromatic Compound degradation
Organism: Ancylobacter rudongensis CGMCC 1 1761
4 reactions and 3 genes.
The model file names no subsystems; reactions are grouped by the subsystem or pathway that their identifiers have in BiGG, VMH, KEGG or MetaCyc, so a group may be only a fragment of its pathway.

- ATP + CoA + 4 H+ + Benzoate → AMP + Diphosphate + Benzoyl-CoA in the cytosol. Benzoate CoA ligase (EC 6.2.1.25), no gene assigned.
- CoA + 4 H+ + O-Succinylbenzoyl-CoA ⇌ Succinyl-CoA + Benzoyl-CoA in the cytosol. Benzoylsuccinyl-CoA thiolase, no gene assigned.
- 4-Hydroxybenzoate + ATP + CoA → AMP + Diphosphate + 4 hydroxybenoyl CoA in the cytosol. 4-hydroxybenzoate--coenzyme A ligase (EC 6.2.1.27), no gene assigned.
- 6 H+ + 4 hydroxybenoyl CoA + Ferredoxin (reduced form 4:2) → H2O + Benzoyl-CoA + Ferredoxin (oxidized form 4:2) in the cytosol. 4-hydroxybenzoylCoA reducatse, encoded by WP_091436904.1 and WP_091437546.1 and WP_091437583.1.